Pathway: alpha-Linolenic acid metabolism - Lelliottia sp. WB101
KEGG pathway lew00592
Organism: Lelliottia sp. WB101 (Prokaryotes > Bacteria > Enterobacteria > Lelliottia)
The steps and any description are KEGG's general ones. This genome's genes are matched to them by orthology.
Class: Metabolism > Lipid metabolism

Reactions:
3-Oxo-OPC8-CoA => OPC6-CoA. OPC6-CoA + Acetyl-CoA <=> CoA + 3-Oxo-OPC8-CoA (R07891, EC 2.3.1.16). Catalysed by acetyl-CoA acyltransferase: fadI (DAI21_11660), fadA (DAI21_05505).
3-Oxo-OPC6-CoA => OPC4-CoA. OPC4-CoA + Acetyl-CoA <=> CoA + 3-Oxo-OPC6-CoA (R07895, EC 2.3.1.16). Catalysed by acetyl-CoA acyltransferase: fadI, fadA.
3-Oxo-OPC4-CoA => (+)-7-Isojasmonic acid CoA. (+)-7-Isojasmonic acid CoA + Acetyl-CoA <=> CoA + 3-Oxo-OPC4-CoA (R07899, EC 2.3.1.16). Catalysed by acetyl-CoA acyltransferase: fadI, fadA.
Phosphatidylcholine => (9Z,12Z,15Z)-Octadecatrienoic acid. Phosphatidylcholine + H2O <=> 1-Acyl-sn-glycero-3-phosphocholine + (9Z,12Z,15Z)-Octadecatrienoic acid (R07859, EC 3.1.1.4). Catalysed by phospholipase A1/A2: DAI21_05380.
Phosphatidylcholine => (9Z,12Z,15Z)-Octadecatrienoic acid. Phosphatidylcholine + H2O <=> 2-Acyl-sn-glycero-3-phosphocholine + (9Z,12Z,15Z)-Octadecatrienoic acid (R07860, EC 3.1.1.32). Catalysed by phospholipase A1/A2: DAI21_05380.
